Pyridoxal phosphate biosynthesis in Leuconostoc kimchii IMSNU 11154

Genome GCF_000092505.1 (Bacilli); 1 of 8 orthologous groups present.

- PdxB, 4-phosphoerythronate dehydrogenase (COG1052; EC 1.1.1.290): LKI_RS03900 (WP_013102859.1, 329 aa), LKI_RS03970 (WP_013102873.1, 318 aa), LKI_RS04905 (WP_013103066.1, 336 aa), LKI_RS05940 (WP_013103266.1, 331 aa)
Not found in this genome: dxs (COG1154), pdxA (COG1995), pdxJ (COG0854), pdxK (COG2240), pdxH (COG0259), SNZ1 (COG0214), SNZ2 (COG0311)
